Clusters of the STRING functional association network
Organism: Cajanus cajan
Each line gives the genes, then the name.

KK1_049358, KK1_048761, KK1_047748, KK1_043596, KK1_043268, KK1_042628, KK1_041970, KK1_041971, KK1_041856, KK1_041298, KK1_040279, KK1_039410, KK1_038705, KK1_037314, KK1_037055, KK1_037066, KK1_034364, KK1_034260, KK1_034259, KK1_033912, KK1_033467, KK1_031561, KK1_031467, KK1_030594, KK1_029724, KK1_028223, KK1_027717, KK1_025722, KK1_024603, KK1_000071, KK1_002991, KK1_023386, KK1_023691, KK1_017038, KK1_017933, KK1_019287, KK1_011732, KK1_012739, KK1_013028, KK1_013638, KK1_009227, KK1_009408, KK1_004773, KK1_005867, KK1_005915, KK1_006587, KK1_007567, KK1_007627, KK1_007703, KK1_021328, KK1_021343, KK1_047407 -> RNA-directed DNA polymerase, and RNA-directed DNA polymerase activity
KK1_049358, KK1_048761, KK1_047748, KK1_043596, KK1_043268, KK1_042628, KK1_041970, KK1_041971, KK1_041856, KK1_041298, KK1_040279, KK1_038705, KK1_037314, KK1_037055, KK1_037066, KK1_034364, KK1_034259, KK1_033912, KK1_031561, KK1_030594, KK1_028223, KK1_027717, KK1_025722, KK1_024603, KK1_000071, KK1_002991, KK1_023386, KK1_023691, KK1_017038, KK1_017933, KK1_019287, KK1_011732, KK1_012739, KK1_013028, KK1_013638, KK1_009227, KK1_009408, KK1_005867, KK1_005915, KK1_007627, KK1_007703, KK1_021328, KK1_021343, KK1_047407 -> RNA-directed DNA polymerase, and RNA-directed DNA polymerase activity
KK1_049358, KK1_048761, KK1_047748, KK1_043596, KK1_041970, KK1_041971, KK1_041856, KK1_041298, KK1_040279, KK1_038705, KK1_037314, KK1_037055, KK1_037066, KK1_034364, KK1_034259, KK1_031561, KK1_030594, KK1_028223, KK1_027717, KK1_025722, KK1_024603, KK1_002991, KK1_023386, KK1_023691, KK1_017038, KK1_017933, KK1_019287, KK1_012739, KK1_013638, KK1_009227, KK1_005867, KK1_007627, KK1_007703, KK1_021328, KK1_021343 -> RNA-directed DNA polymerase, and RNA-directed DNA polymerase activity
KK1_049358, KK1_048761, KK1_047748, KK1_041970, KK1_041971, KK1_041856, KK1_041298, KK1_040279, KK1_038705, KK1_037314, KK1_037055, KK1_037066, KK1_034364, KK1_034259, KK1_030594, KK1_028223, KK1_027717, KK1_025722, KK1_024603, KK1_002991, KK1_023691, KK1_017038, KK1_017933, KK1_012739, KK1_009227, KK1_005867, KK1_007627, KK1_021328, KK1_021343 -> Mixed, incl. RNA-directed DNA polymerase, and Endonuclease/exonuclease/phosphatase
KK1_049358, KK1_048761, KK1_041298, KK1_038705, KK1_037314, KK1_037055, KK1_037066, KK1_034364, KK1_034259, KK1_028223, KK1_027717, KK1_025722, KK1_024603, KK1_002991, KK1_017038, KK1_012739, KK1_009227, KK1_005867, KK1_007627, KK1_021328, KK1_021343 -> Mixed, incl. RNA-directed DNA polymerase, and Endonuclease/exonuclease/phosphatase
KK1_049358, KK1_048761, KK1_041298, KK1_038705, KK1_037314, KK1_037066, KK1_034259, KK1_027717, KK1_025722, KK1_024603, KK1_002991, KK1_017038, KK1_009227, KK1_007627, KK1_021343 -> Mixed, incl. Endonuclease/Exonuclease/phosphatase family, and RNA-directed DNA polymerase
KK1_049358, KK1_048761, KK1_038705, KK1_037066, KK1_025722, KK1_017038, KK1_009227, KK1_021343 -> Mixed, incl. Endonuclease/Exonuclease/phosphatase family, and RNA-directed DNA polymerase
KK1_041298, KK1_037314, KK1_034259, KK1_024603, KK1_002991 -> RNA-directed DNA polymerase activity
KK1_037055, KK1_034364, KK1_028223, KK1_012739, KK1_005867, KK1_021328 -> RNA-directed DNA polymerase, and Endonuclease/exonuclease/phosphatase
KK1_043596, KK1_031561, KK1_023386, KK1_019287, KK1_013638, KK1_007703 -> RNA-directed DNA polymerase activity
KK1_043268, KK1_033912, KK1_000071, KK1_011732, KK1_013028, KK1_009408 -> RNA-directed DNA polymerase, and RNA-directed DNA polymerase activity
KK1_034260, KK1_031467, KK1_029724, KK1_004773, KK1_006587 -> Endonuclease/Exonuclease/phosphatase family, and RNA-directed DNA polymerase activity
KK1_049339, KK1_045187, KK1_045030, KK1_029564, KK1_027250, KK1_025967, KK1_025227, KK1_024290, KK1_023201, KK1_019685, KK1_006510 -> Mixed, incl. RNA-directed DNA polymerase, and RNA-directed DNA polymerase activity
KK1_049339, KK1_029564, KK1_027250, KK1_024290, KK1_023201, KK1_019685 -> Uncharacterized
KK1_049288, KK1_047301, KK1_043431, KK1_041912, KK1_041421, KK1_041064, KK1_040111, KK1_039721, KK1_039151, KK1_038835, KK1_038744, KK1_038700, KK1_038699, KK1_036692, KK1_036020, KK1_032240, KK1_028124, KK1_027673, KK1_026181, KK1_024972, KK1_000793, KK1_001703, KK1_001820, KK1_003586, KK1_014533, KK1_015642, KK1_017012, KK1_018360, KK1_018460, KK1_019220, KK1_013694, KK1_008481, KK1_009422, KK1_010040, KK1_010185, KK1_010436, KK1_004927, KK1_006693, KK1_019773, KK1_020778, KK1_048145 -> RNA-directed DNA polymerase activity, and Domain of unknown function DUF4283
KK1_049288, KK1_047301, KK1_043431, KK1_041912, KK1_040111, KK1_039721, KK1_039151, KK1_038744, KK1_038699, KK1_036020, KK1_028124, KK1_026181, KK1_024972, KK1_001820, KK1_014533, KK1_015642, KK1_017012, KK1_018360, KK1_018460, KK1_013694, KK1_009422, KK1_010040, KK1_010185, KK1_004927, KK1_006693, KK1_020778, KK1_048145 -> RNA-directed DNA polymerase activity, and Endonuclease/exonuclease/phosphatase superfamily
KK1_049288, KK1_041912, KK1_038744, KK1_038699, KK1_026181, KK1_024972, KK1_014533, KK1_015642, KK1_018360, KK1_013694, KK1_004927, KK1_048145 -> RNA-directed DNA polymerase activity
KK1_041912, KK1_038744, KK1_018360, KK1_013694, KK1_004927, KK1_048145 -> RNA-directed DNA polymerase activity
KK1_049288, KK1_038699, KK1_026181, KK1_024972, KK1_014533, KK1_015642 -> RNA-directed DNA polymerase activity
KK1_047301, KK1_043431, KK1_040111, KK1_039721, KK1_036020, KK1_028124, KK1_018460, KK1_009422, KK1_010040, KK1_010185, KK1_006693 -> RNA-directed DNA polymerase activity, and Domain of unknown function DUF4283
KK1_036020, KK1_028124, KK1_018460, KK1_010185, KK1_006693 -> RNA-directed DNA polymerase activity
KK1_041421, KK1_041064, KK1_038835, KK1_038700, KK1_036692, KK1_032240, KK1_027673, KK1_000793, KK1_001703, KK1_003586, KK1_019220, KK1_008481, KK1_010436, KK1_019773 -> RNA-directed DNA polymerase activity, and Catalytic activity, acting on a nucleic acid
KK1_041421, KK1_038835, KK1_000793, KK1_001703, KK1_003586, KK1_019220 -> RNA-directed DNA polymerase activity
KK1_045102, KK1_041155, KK1_036968, KK1_029830, KK1_028365, KK1_002056 -> Mixed, incl. Endonuclease-reverse transcriptase , and RNA-directed DNA polymerase
KK1_042180, KK1_015925, KK1_018514, KK1_018561, KK1_020533 -> RNA-directed DNA polymerase, and RNA-directed DNA polymerase activity
KK1_045864, KK1_044183, KK1_025680, KK1_025275, KK1_001063, KK1_002928, KK1_015314, KK1_017200, KK1_017223, KK1_007603 -> RNA-directed DNA polymerase activity
KK1_044183, KK1_025275, KK1_002928, KK1_015314, KK1_017223 -> Uncharacterized
KK1_033289, KK1_016229, KK1_019136, KK1_010655, KK1_049628 -> RNA-directed DNA polymerase, and Domain of unknown function DUF4283
KK1_039729, KK1_039182, KK1_034772, KK1_031348, KK1_030242, KK1_002387 -> RNA-directed DNA polymerase, and RNA-directed DNA polymerase activity
KK1_046905, KK1_040935, KK1_038193, KK1_036327, KK1_035381, KK1_032990, KK1_030605, KK1_027335, KK1_027376, KK1_026816, KK1_025721, KK1_017042, KK1_018488, KK1_018461, KK1_011557, KK1_012243, KK1_013331, KK1_009605, KK1_005607, KK1_007917, KK1_020678 -> RNA-directed DNA polymerase activity, and Reverse transcriptase zinc-binding domain
KK1_046905, KK1_038193, KK1_032990, KK1_030605, KK1_027335, KK1_027376, KK1_026816, KK1_017042, KK1_018461, KK1_013331, KK1_009605, KK1_005607, KK1_007917, KK1_020678 -> RNA-directed DNA polymerase, and RNA-directed DNA polymerase activity
KK1_046905, KK1_032990, KK1_018461, KK1_013331, KK1_007917 -> Uncharacterized
KK1_046170, KK1_044526, KK1_042966, KK1_042126, KK1_041161, KK1_041076, KK1_039638, KK1_039347, KK1_037640, KK1_035946, KK1_033660, KK1_029141, KK1_028263, KK1_025892, KK1_024513, KK1_000036, KK1_003140, KK1_014031, KK1_014090, KK1_014938, KK1_023640, KK1_023723, KK1_016667, KK1_018146, KK1_019530, KK1_019555, KK1_013196, KK1_021880, KK1_021902, KK1_021890, KK1_022088, KK1_008385, KK1_008474, KK1_010112, KK1_005039 -> Insulin receptor recycling
KK1_027335, KK1_026816, KK1_017042, KK1_005607, KK1_020678 -> RNA-directed DNA polymerase, and RNA-directed DNA polymerase activity
KK1_044526, KK1_042966, KK1_041161, KK1_039347, KK1_035946, KK1_029141, KK1_028263, KK1_025892, KK1_000036, KK1_003140, KK1_014031, KK1_014090, KK1_014938, KK1_023640, KK1_023723, KK1_016667, KK1_018146, KK1_019530, KK1_019555, KK1_013196, KK1_021880, KK1_021902, KK1_021890, KK1_022088, KK1_008385, KK1_008474, KK1_010112, KK1_005039 -> Proton-transporting V-type ATPase complex
KK1_040935, KK1_036327, KK1_025721, KK1_011557, KK1_012243 -> Domain of unknown function DUF4283, and Ribonuclease H-like domain, plant type
KK1_043408, KK1_030015, KK1_024591, KK1_014306, KK1_010386 -> Uncharacterized
KK1_031125, KK1_026137, KK1_018612, KK1_012666, KK1_004858 -> RNA-directed DNA polymerase, and Endonuclease/exonuclease/phosphatase superfamily
KK1_044526, KK1_042966, KK1_041161, KK1_039347, KK1_035946, KK1_029141, KK1_028263, KK1_025892, KK1_000036, KK1_003140, KK1_014090, KK1_014938, KK1_023640, KK1_023723, KK1_016667, KK1_018146, KK1_021902, KK1_021890, KK1_022088, KK1_008385, KK1_008474, KK1_010112, KK1_005039 -> Proton-transporting V-type ATPase complex
KK1_045019, KK1_043520, KK1_043264, KK1_042145, KK1_041450, KK1_039230, KK1_039157, KK1_036943, KK1_032969, KK1_031808, KK1_029788, KK1_029849, KK1_025280, KK1_003517, KK1_012183, KK1_006716, KK1_007805 -> Mixed, incl. RNA-directed DNA polymerase, and SUMO is transferred from E1 to E2 (UBE2I, UBC9)
